Glycolate biosynthesis in Shewanella psychrophila

Class: Organic acid metabolism. Proteins placed by automatic annotation (unreviewed entries).

Sub-pathway: glycolate from 2-phosphoglycolate
Step 1 of 1: phosphoglycolate phosphatase (EC 3.1.3.18). Genes: Sps_05405 (A0A1S6HY63)
  2-phosphoglycolate + H2O = glycolate + phosphate [RHEA:14369]
